Organism: Polystyrenella longa Pla110, genome GCF_007750395.1 (Planctomycetota); 9 of 11 orthologous groups of one pathway present.

- MurA, UDP-N-acetylglucosamine enolpyruvyl transferase (COG0766; EC 2.5.1.7): Pla110_RS04525 (WP_144993671.1, 477 aa)
- MurB, UDP-N-acetylmuramate dehydrogenase (COG0812; 1.3.1.98): Pla110_RS18150 (WP_144997826.1, 292 aa)
- MurC, UDP-N-acetylmuramate-alanine ligase (COG0773; EC 6.3.2.8): Pla110_RS18145 (WP_197440274.1, 490 aa)
- MurD, UDP-N-acetylmuramoylalanine-D-glutamate ligase (COG0771; EC 6.3.2.9): Pla110_RS14825 (WP_144996576.1, 480 aa)
- MurE, UDP-N-acetylmuramyl tripeptide synthase (COG0769; EC 6.3.2.13): Pla110_RS18800 (WP_144998066.1, 498 aa)
- MurF, UDP-N-acetylmuramyl pentapeptide synthase (COG0770; EC 6.3.2.10): Pla110_RS18795 (WP_144998064.1, 471 aa)
- Rfe, UDP-N-acetylmuramyl pentapeptide phosphotransferase/UDP-N-acetylglucosamine-1-phosphate transferase (COG0472; EC 2.7.8.13): Pla110_RS04260 (WP_144993580.1, 396 aa), Pla110_RS07895 (WP_144994902.1, 402 aa), Pla110_RS18790 (WP_144998062.1, 367 aa)
- MurG, UDP-N-acetylglucosamine:LPS N-acetylglucosamine transferase (COG0707; EC 2.4.1.227): Pla110_RS18780 (WP_144998058.1, 367 aa)
- DdlA, D-alanine-D-alanine ligase (COG1181; EC 6.3.2.4): Pla110_RS18155 (WP_144997828.1, 320 aa)
Not found in this genome: MurI (COG0796), Alr (COG0787)

Pathway or system: Mureine biosynthesis.
